A KEGG organism pathway
Organism: Pantoea allii (Prokaryotes > Bacteria > Enterobacteria > Pantoea)
The steps and any description are KEGG's general ones. This genome's genes are matched to them by orthology.
Only part of this genome's gene assignments is listed here.

Reactions:
- Phenylpyruvate <=> L-Phenylalanine. L-Phenylalanine + 2-Oxoglutarate <=> Phenylpyruvate + L-Glutamate (R00694, EC 2.6.1.9). Catalysed by histidinol-phosphate aminotransferase: hisC (ACRPH8_08060).
- L-Phenylalanine => 2-Phenylacetamide. L-Phenylalanine + Oxygen <=> 2-Phenylacetamide + CO2 (R00698, EC 1.11.1.21). Catalysed by catalase-peroxidase: katG (ACRPH8_17590).

This pathway is Phenylalanine metabolism - Pantoea allii.
KEGG pathway palt00360
Class: Metabolism > Amino acid metabolism
